Organism: Homo sapiens
Evidence: text mining, prediction, high-throughput screens or automatic expansion of pathway diagrams; not curated as such by hand

Text-mined or predicted regulation:
- Transcription factors without a cited paper, each regulates transcription of [this gene product]: ATF1, ATF4, BACH2, BHLHE40, CREM, CUX1, E2F5, EBF1, EHF, ELF1, ELF3, ETV4, FLI1, FOXP2, GFI1B, HNF4G, IKZF1, IRF4, IRF9, KLF1, KLF13, KLF6, LYL1, MEIS1, MYCN, NFE2, NFE2L2, NFKB1, NFYA, NFYB, NR4A1, RBPJ, RELA, RELB, RUNX1, SMAD1, SOX13, SOX6, SOX9, SPIB, SREBF1, STAT1, TCF3, TFAP4, TFDP1, USF1, USF2, ZBED1, ZHX1, ZHX2, ZKSCAN1, ZNF207, ZNF318, ZNF384, ZNF589, ZNF766 [ReMap, DoRothEA confidence D]; BRCA1, SIX5 [ENCODE-proximal]; CEBPA, CTCF, E2F4, ESR1, ETS1, FOS, FOXA1, GATA2, HNF4A, MITF, PRDM14, TAL1, TFAP2C [PAZAR, DoRothEA confidence D]; SPI1, VDR [PAZAR, ReMap, DoRothEA confidence B]; THAP11 [HOCOMOCO, ReMap, DoRothEA confidence C]; ZBTB33 [ENCODE-proximal, ReMap, DoRothEA confidence D]

Target: PPCDC
Identifier: Q96CD2
Protein name: Phosphopantothenoylcysteine decarboxylase